One subsystem of pAo_draft (panAsp-GEM), a genome-scale metabolic model of Aspergillus oryzae: 54 reactions and 23 genes.

reaction | equation | compartment | EC | gene rule | PMID
Long-chain-fatty-acid-CoA ligase | ATP + butyrate + coenzyme A → AMP + butyryl-CoA + H2O + diphosphate | cytoplasm | 6.2.1.3 | AO090102000633;AO090102000634 or AO090011000642 or AO090038000487 or AO090023000529 | -
Long-chain-fatty-acid-CoA ligase | ATP + hexanoate + coenzyme A → AMP + hexanoyl-CoA + H2O + diphosphate | cytoplasm | 6.2.1.3 | AO090102000633;AO090102000634 or AO090011000642 or AO090038000487 or AO090023000529 | -
Long-chain-fatty-acid-CoA ligase | ATP + octanoate + coenzyme A → AMP + octanoyl-CoA + H2O + diphosphate | cytoplasm | 6.2.1.3 | AO090102000633;AO090102000634 or AO090011000642 or AO090038000487 or AO090023000529 | -
Long-chain-fatty-acid-CoA ligase | ATP + decanoate + coenzyme A → AMP + decanoyl-CoA + H2O + diphosphate | cytoplasm | 6.2.1.3 | AO090102000633;AO090102000634 or AO090011000642 or AO090038000487 or AO090023000529 | -
Long-chain-fatty-acid-CoA ligase | ATP + laurate + coenzyme A → AMP + lauroyl-CoA + H2O + diphosphate | cytoplasm | 6.2.1.3 | AO090102000633;AO090102000634 or AO090011000642 or AO090038000487 or AO090023000529 | -
Long-chain-fatty-acid-CoA ligase | ATP + myristate + coenzyme A → AMP + myristoyl-CoA + H2O + diphosphate | cytoplasm | 6.2.1.3 | AO090102000633;AO090102000634 or AO090011000642 or AO090038000487 or AO090023000529 | -
Long-chain-fatty-acid-CoA ligase | ATP + palmitate + coenzyme A → AMP + palmitoyl-CoA + H2O + diphosphate | cytoplasm | 6.2.1.3 | AO090102000633;AO090102000634 or AO090011000642 or AO090038000487 or AO090023000529 | -
Long-chain-fatty-acid-CoA ligase | ATP + hexadecenoate + coenzyme A → AMP + hexadecenoyl-CoA + H2O + diphosphate | cytoplasm | 6.2.1.3 | AO090102000633;AO090102000634 or AO090011000642 or AO090038000487 or AO090023000529 | -
Long-chain-fatty-acid-CoA ligase | ATP + hexadecadienoate + coenzyme A → AMP + hexadecadienoyl-CoA + H2O + diphosphate | cytoplasm | 6.2.1.3 | AO090102000633;AO090102000634 or AO090011000642 or AO090038000487 or AO090023000529 | -
Long-chain-fatty-acid-CoA ligase | ATP + stearate + coenzyme A → AMP + stearoyl-CoA + H2O + diphosphate | cytoplasm | 6.2.1.3 | AO090102000633;AO090102000634 or AO090011000642 or AO090038000487 or AO090023000529 | -
Long-chain-fatty-acid-CoA ligase | ATP + oleic acid + coenzyme A → AMP + oleoyl-CoA + H2O + diphosphate | cytoplasm | 6.2.1.3 | AO090102000633;AO090102000634 or AO090011000642 or AO090038000487 or AO090023000529 | -
Long-chain-fatty-acid-CoA ligase | ATP + linoleate + coenzyme A → AMP + octadecatrienoyl-CoA + H2O + diphosphate | cytoplasm | 6.2.1.3 | AO090102000633;AO090102000634 or AO090011000642 or AO090038000487 or AO090023000529 | -
Long-chain-fatty-acid-CoA ligase | ATP + octadecatrienoic acid + coenzyme A → AMP + octadecatrienoyl-CoA + H2O + diphosphate | cytoplasm | 6.2.1.3 | AO090102000633;AO090102000634 or AO090011000642 or AO090038000487 or AO090023000529 | -
Long-chain-fatty-acid-CoA ligase | ATP + coenzyme A + free fatty acids → AMP + H2O + diphosphate + long-chain acyl-CoAs | cytoplasm | 6.2.1.3 | AO090102000633;AO090102000634 or AO090011000642 or AO090038000487 or AO090023000529 | -
Very-long-chain acyl-CoA dehydrogenase | stearoyl-CoA + FAD → trans-octadec-2-enoyl-CoA + FADH2 | mitochondrion | 1.3.99.13 | AO090005000482;AO090005000483;AO090003000942 or (AO090005000494 and AO090005000521;AO090005000520 and AO090009000597;AO090009000596 and AO090012000150 and AO090023000711 and AO090102000172;AO090102000171) | -
Enoyl-CoA hydratase | trans-octadec-2-enoyl-CoA + H2O ⇌ 3-hydroxystearoyl-CoA | mitochondrion | 4.2.1.17 | AO090011000575 | -
3-hydroxyacyl-CoA dehydrogenase | 3-hydroxystearoyl-CoA + NAD(+) ⇌ 3-oxostearoyl-CoA + NADH | mitochondrion | 1.1.1.35 | AO090001000629 and AO090009000113;AO090009000114 and AO090026000411 and AO090026000443 and AO090103000436 | -
Acetyl-CoA C-acyltransferase | 3-oxostearoyl-CoA + coenzyme A ⇌ acetyl-CoA + palmitoyl-CoA | mitochondrion | 2.3.1.16 | AO090026000515;AO090003001121 and AO090005000090 and AO090012000715;AO090012000713;AO090012000716 and AO090026000515;AO090003001121 | -
Acetyl-CoA C-acyltransferase | 3-oxopalmitoyl-CoA + coenzyme A ⇌ acetyl-CoA + myristoyl-CoA | mitochondrion | 2.3.1.16 | AO090026000515;AO090003001121 and AO090005000090 and AO090012000715;AO090012000713;AO090012000716 and AO090026000515;AO090003001121 | -
Acetyl-CoA C-acyltransferase | 3-oxomyristoyl-CoA + coenzyme A ⇌ acetyl-CoA + lauroyl-CoA | mitochondrion | 2.3.1.16 | AO090026000515;AO090003001121 and AO090005000090 and AO090012000715;AO090012000713;AO090012000716 and AO090026000515;AO090003001121 | -
Acetyl-CoA C-acyltransferase | 3-oxolauroyl-CoA + coenzyme A ⇌ acetyl-CoA + decanoyl-CoA | mitochondrion | 2.3.1.16 | AO090026000515;AO090003001121 and AO090005000090 and AO090012000715;AO090012000713;AO090012000716 and AO090026000515;AO090003001121 | -
Acetyl-CoA C-acyltransferase | 3-oxodecanoyl-CoA + coenzyme A ⇌ acetyl-CoA + octanoyl-CoA | mitochondrion | 2.3.1.16 | AO090026000515;AO090003001121 and AO090005000090 and AO090012000715;AO090012000713;AO090012000716 and AO090026000515;AO090003001121 | -
Acetyl-CoA C-acyltransferase | 3-oxooctanoyl-CoA + coenzyme A ⇌ acetyl-CoA + hexanoyl-CoA | mitochondrion | 2.3.1.16 | AO090026000515;AO090003001121 and AO090005000090 and AO090012000715;AO090012000713;AO090012000716 and AO090026000515;AO090003001121 | -
Acetyl-CoA C-acyltransferase | 3-oxohexanoyl-CoA + coenzyme A ⇌ acetyl-CoA + butyryl-CoA | mitochondrion | 2.3.1.16 | AO090026000515;AO090003001121 and AO090005000090 and AO090012000715;AO090012000713;AO090012000716 and AO090026000515;AO090003001121 | -
Acetyl-CoA C-acyltransferase | acetoacetyl-CoA + coenzyme A ⇌ 2 acetyl-CoA | mitochondrion | 2.3.1.16, 2.3.1.9 | AO090103000406;AO090103000405;AO090103000404 or (AO090026000515;AO090003001121 and AO090005000090 and AO090012000715;AO090012000713;AO090012000716 and AO090026000515;AO090003001121) | -
Acyl-CoA dehydrogenase | butyryl-CoA + FAD → crotonoyl-CoA + FADH2 | mitochondrion | 1.3.99.3 | AO090103000106 | -
Enoyl-CoA hydratase | crotonoyl-CoA + H2O ⇌ 3-hydroxybutyryl-CoA | mitochondrion | 4.2.1.17 | AO090011000575 | -
3-hydroxyacyl-CoA dehydrogenase | 3-hydroxybutyryl-CoA + NAD(+) ⇌ acetoacetyl-CoA + NADH | mitochondrion | 1.1.1.35 | AO090001000629 and AO090009000113;AO090009000114 and AO090026000411 and AO090026000443 and AO090103000436 | -
Acyl-coenzyme A oxidase | butyryl-CoA + oxygen → crotonoyl-CoA + hydrogen peroxide | mitochondrion | 1.3.3.6 | AO090005000479 | -
Acyl-CoA dehydrogenase | hexanoyl-CoA + FAD → trans-hex-2-enoyl-CoA + FADH2 | mitochondrion | 1.3.99.3 | AO090103000106 | -
Enoyl-CoA hydratase | trans-hex-2-enoyl-CoA + H2O ⇌ 3-hydroxyhexanoyl-CoA | mitochondrion | 4.2.1.17 | AO090011000575 | -
3-hydroxyacyl-CoA dehydrogenase | 3-hydroxyhexanoyl-CoA + NAD(+) ⇌ 3-oxohexanoyl-CoA + NADH | mitochondrion | 1.1.1.35 | AO090001000629 and AO090009000113;AO090009000114 and AO090026000411 and AO090026000443 and AO090103000436 | -
Acyl-coenzyme A oxidase | hexanoyl-CoA + oxygen → trans-hex-2-enoyl-CoA + hydrogen peroxide | mitochondrion | 1.3.3.6 | AO090005000479 | -
Very-long-chain acyl-CoA dehydrogenase | octanoyl-CoA + FAD → trans-oct-2-enoyl-CoA + FADH2 | mitochondrion | 1.3.99.13 | AO090005000482;AO090005000483;AO090003000942 or (AO090005000494 and AO090005000521;AO090005000520 and AO090009000597;AO090009000596 and AO090012000150 and AO090023000711 and AO090102000172;AO090102000171) | -
Enoyl-CoA hydratase | trans-oct-2-enoyl-CoA + H2O ⇌ 3-hydroxyoctanoyl-CoA | mitochondrion | 4.2.1.17 | AO090011000575 | -
3-hydroxyacyl-CoA dehydrogenase | 3-hydroxyoctanoyl-CoA + NAD(+) ⇌ 3-oxooctanoyl-CoA + NADH | mitochondrion | 1.1.1.35 | AO090001000629 and AO090009000113;AO090009000114 and AO090026000411 and AO090026000443 and AO090103000436 | -
Acyl-coenzyme A oxidase | octanoyl-CoA + oxygen → trans-oct-2-enoyl-CoA + hydrogen peroxide | mitochondrion | 1.3.3.6 | AO090005000479 | -
Very-long-chain acyl-CoA dehydrogenase | decanoyl-CoA + FAD → trans-dec-2-enoyl-CoA + FADH2 | mitochondrion | 1.3.99.13 | AO090005000482;AO090005000483;AO090003000942 or (AO090005000494 and AO090005000521;AO090005000520 and AO090009000597;AO090009000596 and AO090012000150 and AO090023000711 and AO090102000172;AO090102000171) | -
Enoyl-CoA hydratase | trans-dec-2-enoyl-CoA + H2O ⇌ 3-hydroxydecanoyl-CoA | mitochondrion | 4.2.1.17 | AO090011000575 | -
3-hydroxyacyl-CoA dehydrogenase | 3-hydroxydecanoyl-CoA + NAD(+) ⇌ 3-oxodecanoyl-CoA + NADH | mitochondrion | 1.1.1.35 | AO090001000629 and AO090009000113;AO090009000114 and AO090026000411 and AO090026000443 and AO090103000436 | -
Acyl-coenzyme A oxidase | decanoyl-CoA + oxygen → trans-dec-2-enoyl-CoA + hydrogen peroxide | mitochondrion | 1.3.3.6 | AO090005000479 | -
Very-long-chain acyl-CoA dehydrogenase | lauroyl-CoA + FAD → trans-dodec-2-enoyl-CoA + FADH2 | mitochondrion | 1.3.99.13 | AO090005000482;AO090005000483;AO090003000942 or (AO090005000494 and AO090005000521;AO090005000520 and AO090009000597;AO090009000596 and AO090012000150 and AO090023000711 and AO090102000172;AO090102000171) | -
Enoyl-CoA hydratase | trans-dodec-2-enoyl-CoA + H2O ⇌ 3-hydroxylauroyl-CoA | mitochondrion | 4.2.1.17 | AO090011000575 | -
3-hydroxyacyl-CoA dehydrogenase | 3-hydroxylauroyl-CoA + NAD(+) ⇌ 3-oxolauroyl-CoA + NADH | mitochondrion | 1.1.1.35 | AO090001000629 and AO090009000113;AO090009000114 and AO090026000411 and AO090026000443 and AO090103000436 | -
Acyl-coenzyme A oxidase | lauroyl-CoA + oxygen → trans-dodec-2-enoyl-CoA + hydrogen peroxide | mitochondrion | 1.3.3.6 | AO090005000479 | -
Very-long-chain acyl-CoA dehydrogenase | myristoyl-CoA + FAD → trans-tetradec-2-enoyl-CoA + FADH2 | mitochondrion | 1.3.99.13 | AO090005000482;AO090005000483;AO090003000942 or (AO090005000494 and AO090005000521;AO090005000520 and AO090009000597;AO090009000596 and AO090012000150 and AO090023000711 and AO090102000172;AO090102000171) | -
Enoyl-CoA hydratase | trans-tetradec-2-enoyl-CoA + H2O ⇌ 3-hydroxymyristoyl-CoA | mitochondrion | 4.2.1.17 | AO090011000575 | -
3-hydroxyacyl-CoA dehydrogenase | 3-hydroxymyristoyl-CoA + NAD(+) ⇌ 3-oxomyristoyl-CoA + NADH | mitochondrion | 1.1.1.35 | AO090001000629 and AO090009000113;AO090009000114 and AO090026000411 and AO090026000443 and AO090103000436 | -
Acyl-coenzyme A oxidase | myristoyl-CoA + oxygen → trans-tetradec-2-enoyl-CoA + hydrogen peroxide | mitochondrion | 1.3.3.6 | AO090005000479 | -
Very-long-chain acyl-CoA dehydrogenase | palmitoyl-CoA + FAD → trans-hexadec-2-enoyl-CoA + FADH2 | mitochondrion | 1.3.99.13 | AO090005000482;AO090005000483;AO090003000942 or (AO090005000494 and AO090005000521;AO090005000520 and AO090009000597;AO090009000596 and AO090012000150 and AO090023000711 and AO090102000172;AO090102000171) | -
Enoyl-CoA hydratase | trans-hexadec-2-enoyl-CoA + H2O ⇌ 3-hydroxypalmitoyl-CoA | mitochondrion | 4.2.1.17 | AO090011000575 | -
3-hydroxyacyl-CoA dehydrogenase | 3-hydroxypalmitoyl-CoA + NAD(+) ⇌ 3-oxopalmitoyl-CoA + NADH | mitochondrion | 1.1.1.35 | AO090001000629 and AO090009000113;AO090009000114 and AO090026000411 and AO090026000443 and AO090103000436 | -
Acyl-coenzyme A oxidase | palmitoyl-CoA + oxygen → trans-hexadec-2-enoyl-CoA + hydrogen peroxide | mitochondrion | 1.3.3.6 | AO090005000479 | -
Acyl-coenzyme A oxidase | stearoyl-CoA + oxygen → trans-octadec-2-enoyl-CoA + hydrogen peroxide | mitochondrion | 1.3.3.6 | AO090005000479 | -

Genes: AO090102000633;AO090102000634, AO090011000642, AO090038000487, AO090023000529, AO090005000482;AO090005000483;AO090003000942, AO090005000494, AO090005000521;AO090005000520, AO090009000597;AO090009000596, AO090012000150, AO090023000711, AO090102000172;AO090102000171, AO090005000479, AO090011000575, AO090001000629, AO090009000113;AO090009000114, AO090026000411, AO090026000443, AO090103000436, AO090026000515;AO090003001121, AO090005000090, AO090012000715;AO090012000713;AO090012000716, AO090103000106, AO090103000406;AO090103000405;AO090103000404

Subsystem: Fatty acid metabolism